Pathway: Pentose phosphate pathway - Helicobacter pylori 26695
KEGG pathway hpy00030
Organism: Helicobacter pylori 26695 (Prokaryotes > Bacteria > Campylobacterota > Helicobacter)
Genes are placed on KEGG's reference pathway by orthology. The organism may not use every step.
Class: Metabolism > Carbohydrate metabolism

The pentose phosphate pathway is a process of glucose turnover that produces NADPH as reducing equivalents and pentoses as essential parts of nucleotides. There are two different phases in the pathway. One is irreversible oxidative phase in which glucose-6P is converted to ribulose-5P by oxidative decarboxylation, and NADPH is generated. The other is reversible non-oxidative phase in which phosphorylated sugars are interconverted to generate xylulose-5P, ribulose-5P, and ribose-5P. Phosphoribosyl pyrophosphate (PRPP) formed from ribose-5P is an activated compound used in the biosynthesis of histidine and purine/pyrimidine nucleotides. This pathway map also shows the Entner-Doudoroff pathway where 6-P-gluconate is dehydrated and then cleaved into pyruvate and glyceraldehyde-3P.

## Pentose phosphate pathway, non-oxidative phase, fructose-6P => ribose-5P (module M00007, complete in this genome)
1) D-Fructose 6-phosphate + D-Glyceraldehyde 3-phosphate <=> D-Erythrose 4-phosphate + D-Xylulose 5-phosphate (R01067, EC 2.2.1.1). Catalysed by transketolase: HP_1088.
2) D-Erythrose 4-phosphate + D-Fructose 6-phosphate <=> Sedoheptulose 7-phosphate + D-Glyceraldehyde 3-phosphate. Sedoheptulose 7-phosphate + D-Glyceraldehyde 3-phosphate <=> D-Erythrose 4-phosphate + D-Fructose 6-phosphate (R08575, EC 2.2.1.2). Catalysed by transaldolase: HP_1495.
3) Sedoheptulose 7-phosphate + D-Glyceraldehyde 3-phosphate <=> D-Ribose 5-phosphate + D-Xylulose 5-phosphate (R01641, EC 2.2.1.1). Catalysed by transketolase: HP_1088.
4) D-Xylulose 5-phosphate <=> D-Ribulose 5-phosphate. D-Ribulose 5-phosphate <=> D-Xylulose 5-phosphate (R01529, EC 5.1.3.1). Catalysed by ribulose-phosphate 3-epimerase: HP_1386.
5) D-Ribulose 5-phosphate <=> D-Ribose 5-phosphate. D-Ribose 5-phosphate <=> D-Ribulose 5-phosphate (R01056, EC 5.3.1.6). Catalysed by ribose 5-phosphate isomerase B: HP_0574.

## Entner-Doudoroff pathway, glucose-6P => glyceraldehyde-3P + pyruvate (module M00008, complete in this genome)
1) beta-D-Glucose 6-phosphate => D-Glucono-1,5-lactone 6-phosphate. beta-D-Glucose 6-phosphate + NADP+ <=> D-Glucono-1,5-lactone 6-phosphate + NADPH + H+ (R02736, EC 1.1.1.363, 1.1.1.49). Catalysed by glucose-6-phosphate 1-dehydrogenase: HP_1101.
2) D-Glucono-1,5-lactone 6-phosphate => 6-Phospho-D-gluconate. D-Glucono-1,5-lactone 6-phosphate + H2O <=> 6-Phospho-D-gluconate (R02035, EC 3.1.1.31). Catalysed by 6-phosphogluconolactonase: HP_1102.
3) 6-Phospho-D-gluconate => 2-Dehydro-3-deoxy-6-phospho-D-gluconate. 6-Phospho-D-gluconate <=> 2-Dehydro-3-deoxy-6-phospho-D-gluconate + H2O (R02036, EC 4.2.1.12). Catalysed by phosphogluconate dehydratase: HP_1100.
4) 2-Dehydro-3-deoxy-6-phospho-D-gluconate <=> D-Glyceraldehyde 3-phosphate + Pyruvate (R05605, EC 4.1.2.14). Catalysed by 2-dehydro-3-deoxyphosphogluconate aldolase / (4S)-4-hydroxy-2-oxoglutarate aldolase: HP_1099.

## Pentose phosphate pathway (Pentose phosphate cycle) (module M00004, partly present)
1) beta-D-Glucose 6-phosphate => D-Glucono-1,5-lactone 6-phosphate. Reaction R02736 (HP_1101), as in step 1 of module M00008. Alternatively: beta-D-Glucose 6-phosphate + NAD+ <=> D-Glucono-1,5-lactone 6-phosphate + NADH + H+ (R10907, EC 1.1.1.363). Catalysed by glucose-6-phosphate 1-dehydrogenase: HP_1101.
2) D-Glucono-1,5-lactone 6-phosphate => 6-Phospho-D-gluconate. Reaction R02035 (HP_1102), as in step 2 of module M00008.
3) 6-Phospho-D-gluconate => D-Ribulose 5-phosphate. Reaction R01528 or R10221. No gene is listed for this step.
4) D-Ribulose 5-phosphate <=> D-Xylulose 5-phosphate. Reaction R01529 (HP_1386), as in step 4 of module M00007.
5) From the product of step 3: D-Ribulose 5-phosphate <=> D-Ribose 5-phosphate. Reaction R01056 (HP_0574), as in step 5 of module M00007.
6) D-Ribose 5-phosphate + D-Xylulose 5-phosphate <=> Sedoheptulose 7-phosphate + D-Glyceraldehyde 3-phosphate. Reaction R01641 (HP_1088), as in step 3 of module M00007.
7) Sedoheptulose 7-phosphate + D-Glyceraldehyde 3-phosphate <=> D-Erythrose 4-phosphate + D-Fructose 6-phosphate. Reaction R08575 (HP_1495), as in step 2 of module M00007.
8) D-Erythrose 4-phosphate + D-Xylulose 5-phosphate <=> D-Fructose 6-phosphate + D-Glyceraldehyde 3-phosphate. Reaction R01067 (HP_1088), as in step 1 of module M00007.
9) D-Fructose 6-phosphate <=> alpha-D-Glucose 6-phosphate. alpha-D-Glucose 6-phosphate <=> D-Fructose 6-phosphate (R13199, EC 5.3.1.9). Catalysed by glucose-6-phosphate isomerase: HP_1166.
10) alpha-D-Glucose 6-phosphate <=> beta-D-Glucose 6-phosphate (R02739, EC 5.3.1.9). Catalysed by glucose-6-phosphate isomerase: HP_1166.

## Further reactions
  D-Fructose 1,6-bisphosphate <=> D-Glyceraldehyde 3-phosphate. D-Fructose 1,6-bisphosphate <=> Glycerone phosphate + D-Glyceraldehyde 3-phosphate (R01068, EC 4.1.2.13). Catalysed by fructose-bisphosphate aldolase, class II: HP_0176.
  D-Ribose 5-phosphate <=> 5-Phospho-alpha-D-ribose 1-diphosphate. ATP + D-Ribose 5-phosphate <=> AMP + 5-Phospho-alpha-D-ribose 1-diphosphate (R01049, EC 2.7.6.1). Catalysed by ribose-phosphate pyrophosphokinase: HP_0742.
  D-Fructose 1,6-bisphosphate => D-Fructose 6-phosphate. D-Fructose 1,6-bisphosphate + H2O <=> D-Fructose 6-phosphate + Orthophosphate (R00762, EC 3.1.3.11). Catalysed by fructose-1,6-bisphosphatase I: HP_1385.
  alpha-D-Glucose 6-phosphate <=> beta-D-Fructose 6-phosphate (R02740, EC 5.3.1.9). Catalysed by glucose-6-phosphate isomerase: HP_1166.
  alpha-D-Ribose 1-phosphate <=> D-Ribose 5-phosphate (R01057, EC 5.4.2.2, 5.4.2.7). Catalysed by phosphopentomutase: HP_1179; phosphomannomutase / phosphoglucomutase: HP_1275.
  2-Deoxy-D-ribose 1-phosphate <=> 2-Deoxy-D-ribose 5-phosphate (R02749, EC 5.4.2.7). Catalysed by phosphopentomutase: HP_1179.

## Modules complete in this genome
  PRPP biosynthesis, ribose-5P => PRPP (M00005)
  Pentose phosphate pathway, non-oxidative phase, fructose-6P => ribose-5P (M00007)
  Entner-Doudoroff pathway, glucose-6P => glyceraldehyde-3P + pyruvate (M00008)
